Organism: Actinobaculum suis. Proteins placed by automatic annotation (unreviewed entries).

Sub-pathway: D-glyceraldehyde 3-phosphate and beta-D-fructose 6-phosphate from D-ribose 5-phosphate and D-xylulose 5-phosphate (non-oxidative stage)
Step 2 of 3: transaldolase (EC 2.2.1.2). Genes: tal (SAMN05421878_11127, A0A1G7DGP5)
  D-sedoheptulose 7-phosphate + D-glyceraldehyde 3-phosphate = D-erythrose 4-phosphate + beta-D-fructose 6-phosphate [RHEA:17053]

Sub-pathway: D-ribulose 5-phosphate from D-glucose 6-phosphate (oxidative stage)
Step 1 of 3: glucose-6-phosphate dehydrogenase (NADP(+)) (EC 1.1.1.49); glucose-6-phosphate dehydrogenase [NAD(P)(+)] (EC 1.1.1.363). Genes: zwf (SAMN05421878_10634, A0A0K9EV40)
  D-glucose 6-phosphate + NADP(+) = 6-phospho-D-glucono-1,5-lactone + NADPH + H(+) [RHEA:15841]
Step 3 of 3: phosphogluconate dehydrogenase (NADP(+)-dependent, decarboxylating) (EC 1.1.1.44). Genes: SAMN05421878_10952 (A0A1G7D1G9)
  6-phospho-D-gluconate + NADP(+) = D-ribulose 5-phosphate + CO2 + NADPH [RHEA:10116]

Pathway: pentose phosphate pathway (carbohydrate degradation) in Actinobaculum suis.
